Alkane metabolism in Rhodotorula toruloides
Subsystem of IMPORTMODELS (hanpo-GEM), a genome-scale metabolic model of Rhodotorula toruloides. It holds 5 reactions and 4 genes.

1. long-chain alcohol dehydrogenase (C10)
   decanol + H2O + 2 NAD <=> decanal + 2 H+ + 2 NADH  (cytoplasm)
   Genes: RHTO_01311 or RHTO_03062 or RHTO_03098 or RHTO_03559
   Note: Included by getModelFromHomology

2. long-chain aldehyde dehydrogenase (C10), EC 1.2.1.48
   decanal + H2O + NAD => decanoate + 2 H+ + NADH  (cytoplasm)
   Genes: RHTO_01311 or RHTO_03062 or RHTO_03098 or RHTO_03559
   Note: Included by getModelFromHomology

3. long-chain alcohol dehydrogenase (C12)
   dodecanol + H2O + 2 NAD <=> dodecanal + 2 H+ + 2 NADH  (cytoplasm)
   Genes: RHTO_01311 or RHTO_03062 or RHTO_03098 or RHTO_03559
   Note: Included by getModelFromHomology

4. long-chain aldehyde dehydrogenase (C12), EC 1.2.1.48
   dodecanal + H2O + NAD => decanoate + 2 H+ + NADH  (cytoplasm)
   Genes: RHTO_01311 or RHTO_03062 or RHTO_03098 or RHTO_03559
   Note: Included by getModelFromHomology

5. long-chain alcohol dehydrogenase (C16)
   hexadecanol + H2O + 2 NAD <=> hexadecanal + 2 H+ + 2 NADH  (cytoplasm)
   Genes: RHTO_01311 or RHTO_03062 or RHTO_03098 or RHTO_03559
   Note: Included by getModelFromHomology